Abscisic acid homeostasis

Organism: Quercus suber
Source: Plant Reactome R-QSU-9608520; GO: abscisic acid homeostasis (GO:1902265)

Inferred computationally, by protein orthology, from the curated rice pathway; names of forms and residue numbers follow that pathway's proteins.

Parent pathway: Hormone signaling, transport, and metabolism
Sub-pathways:
- Abscisic acid biosynthesis

Participating genes (sub-pathways included) (6): LOC112022992, LOC112022997, gene-CFP56_05253, gene-CFP56_33347, gene-CFP56_69323, gene-CFP56_69793